Organism: Aleadryas rufinucha. Proteins placed by automatic annotation (unreviewed entries).

Sub-pathway: N-acetyl-alpha-D-glucosamine 1-phosphate from alpha-D-glucosamine 6-phosphate (route I)
Step 1 of 2: glucosamine-phosphate N-acetyltransferase (EC 2.3.1.4). Genes: Gnpnat1 (ALERUF_R05630, A0A7K8HCS9)
  D-glucosamine 6-phosphate + acetyl-CoA = N-acetyl-D-glucosamine 6-phosphate + CoA + H(+) [RHEA:10292]
Step 2 of 2: phosphoacetylglucosamine mutase (EC 5.4.2.3). Genes: Pgm3 (ALERUF_R12070, A0A7K8HK84)
  N-acetyl-alpha-D-glucosamine 1-phosphate = N-acetyl-D-glucosamine 6-phosphate [RHEA:23804]

Pathway: UDP-N-acetyl-alpha-D-glucosamine biosynthesis (nucleotide-sugar biosynthesis) in Aleadryas rufinucha.
